Organism: Capsicum annuum
Source: CannuumCyc enzyme list, placed on PMN pathways by enzyme name (computationally predicted pathway/genome database)

Reaction steps:
1. an oxidized thioredoxin + NADPH + H+ => a reduced thioredoxin + NADP+ (EC 1.8.1.9)
   enzyme: thioredoxin reductase, encoded by CA10g19670, CA12g12800, CA12g12810, CA11g18750, CA06g28130, CA05g02870, CA05g02890, CA05g02900, CA05g02910, CA03g26430, CA06g27490, CA01g25760, CA01g25770, CA06g01380, CA06g01390, CA00g85300, CA02g15550, CA02g15570, CA02g15980, CA02g19820, CA02g29800, CA02g31070, CA03g08740, CA03g18730, CA04g04290, CA05g14080, CA06g11110, CA08g02300, CA08g04080
   follows step 2
2. a reduced thioredoxin + an oxidized electron carrier => an oxidized thioredoxin + a reduced two electron carrier
   no enzyme is linked to this step in the database

Genes (29): CA10g19670, CA12g12800, CA12g12810, CA11g18750, CA06g28130, CA05g02870, CA05g02890, CA05g02900, CA05g02910, CA03g26430, CA06g27490, CA01g25760, CA01g25770, CA06g01380, CA06g01390, CA00g85300, CA02g15550, CA02g15570, CA02g15980, CA02g19820, CA02g29800, CA02g31070, CA03g08740, CA03g18730, CA04g04290, CA05g14080, CA06g11110, CA08g02300, CA08g04080

This is the pathway thioredoxin pathway

Identifier: THIOREDOX-PWY
Pathway class: Reductant Biosynthesis
Evidence in the reference record: experimental

Summary (from the reference record of this pathway):
General background: Thioredoxins are ubiquitous small proteins, i.e. thiol:disulfide oxidoreductases, which contain a reactive disulfide bridge. Therefore reduced thioredoxins have the ability to regulate a vast number of physiological functions by reducing disulfide bridges on target proteins. The so oxidized thiredoxins are then reduced back by thioredoxin reductases; the cyclic process referred to as thioredoxin system [PMID 15012197]. Thioredoxins are found in different cellular components such as cytosol (TRXh), mitochondria and chloroplasts (TRXm, f, x and y). Those thioredoxins are reduced by different electron donor systems; the chloroplastic thioredoxins using ferredoxin and the cytosolic/mitochondrial thioredoxins NADPH as electron source [PMID 15642341]. About the pathway: Two genes (NTRA, NTRB) encoding cytosolic and mitochondrial isoforms of thioredoxin disulfide reductase have been identified and partially characterized in Arabidopsis thaliana [PMID 8308900]. Using knock-out mutants of Arabidopsis the two genes have been shown to both express two splice variants each, encoding for cytosolic and mitochondrial isoforms. The results indicate that NTRA codes mainly for the cytosolic isoform and NTRB represents the major mitochondrial form [PMID 8308900] [PMID 15642341]. Recently a third isoform NTRC has been identified in rice which counterpart in Arabidopsis thaliana appears to be involved in plant protection against oxidative stress [PMID 15292215].
